Gut microbiome atlas model msp_0319: Porphyrin and chlorophyll metabolism
Organism: unclassified Clostridiales 5 (metagenomic species pangenome msp_0319)
17 reactions.
The model file names no subsystems; reactions are grouped by the subsystem or pathway that their identifiers have in BiGG, VMH, KEGG or MetaCyc, so a group may be only a fragment of its pathway.

1. 5-Aminolevulinate hydro-lyase(adding 5-aminolevulinate and (rxn00029), EC 4.2.1.24
   2 5-Aminolevulinate => 2 H2O + H+ + Porphobilinogen  (cytosol)

2. Porphobilinogen ammonia-lyase (polymerizing) (rxn00060), EC 2.5.1.61, 4.3.1.8
   H2O + 4 Porphobilinogen => 4 NH3 + Hydroxymethylbilane  (cytosol)

3. Hydroxymethylbilane hydro-lyase(cyclizing) (rxn02264), EC 4.2.1.75
   Hydroxymethylbilane <=> H2O + UroporphyrinogenIII  (cytosol)

4. S-Adenosyl-L-methionine:uroporphyrin-III C-methyltransferase (rxn02287), EC 2.1.1.107
   2 S-Adenosyl-L-methionine + UroporphyrinogenIII <=> 2 S-Adenosyl-homocysteine + 2 H+ + Precorrin 2  (cytosol)

5. (S)-4-Amino-5-oxopentanoate 4,5-aminomutase (rxn01629), EC 5.4.3.8
   5-Aminolevulinate <=> L-Glutamate1-semialdehyde  (cytosol)

6. L-glutamate-semialdehyde: NADP+ (rxn06591), EC 1.2.1.70
   NADPH + H+ + L-Glutamyl-tRNA-Glu <=> NADP + L-Glutamate1-semialdehyde + tRNA-Glu  (cytosol)

7. L-Glutamate:tRNA(Glu) ligase (AMP-forming) (rxn06937), EC 6.1.1.17, 6.1.1.24
   ATP + L-Glutamate + H+ + tRNA-Glu => PPi + AMP + L-Glutamyl-tRNA-Glu  (cytosol)

8. S-Adenosyl-L-methionine:uroporphyrin-III C-methyltransferase (rxn02056), EC 4.99.1.4
   2 H+ + Siroheme => Sirohydrochlorin + Fe2+  (cytosol)

9. S-Adenosyl-L-methionine:uroporphyrin-III C-methyltransferase (rxn02774), EC 1.3.1.76, 2.1.1.107
   NADH + H+ + Sirohydrochlorin => NAD + Precorrin 2  (cytosol)

10. Protoporphyrin ferro-lyase (rxn00224), EC 4.99.1.1
   Protoporphyrin + Fe2+ => Heme + 2 H+  (cytosol)

11. alpha-ribazole 5-phosphate phosphatase (rxn03150), EC 3.1.3.73
   H2O + alpha-Ribazole 5'-phosphate => Phosphate + H+ + alpha-Ribazole  (cytosol)

12. precorrin-6Y:NADP+ oxidoreductase (rxn03492), EC 1.3.1.54
   NADP + Precorrin 6B <=> NADPH + H+ + Precorrin 6A  (cytosol)

13. precorrin-6A reductase (rxn04050), EC 1.3.1.54
   NADPH + H+ + Cobalt-precorrin 6 <=> NADP + Cobalt-precorrin 6B  (cytosol)

14. L-threonine-O-3-phosphate carboxy-lyase (rxn04385), EC 4.1.1.81
   H+ + L-Threonine phosphate => CO2 + (R)-1-Aminopropan-2-yl phosphate  (cytosol)

15. coproporphyrinogen-III:S-adenosyl-L-methionine (rxn04704), EC 1.3.99.22
   2 S-Adenosyl-L-methionine + CoproporphyrinogenIII <=> 2 CO2 + 2 L-Methionine + ProtoporphyrinogenIX + 2 5'-Deoxyadenosine  (cytosol)

16. rxn07586, EC 3.7.1.12
   H+ + Acetaldehyde + Cobalt-precorrin 5B => H2O + Cobalt-precorrin 5  (cytosol)

17. cob(II)yrinic acid-a,c-diamide:FMN oxidoreductase (rxn11650), EC 1.16.8.1
   FMNH2 + 2 Cob(II)yrinate diamide => FMN + 2 H+ + 2 Cob(I)yrinate diamide  (cytosol)